A KEGG organism pathway
Organism: Corynebacterium urealyticum DSM 7111 (Prokaryotes > Bacteria > Actinomycetota > Corynebacterium)
Genes are placed on KEGG's reference pathway by orthology. The organism may not use every step.

## Reaction sequence 1
(1) L-Glutamate => N-Acetyl-L-glutamate. Acetyl-CoA + L-Glutamate <=> CoA + N-Acetyl-L-glutamate (R00259, EC 2.3.1.1). Catalysed by glutamate N-acetyltransferase / amino-acid N-acetyltransferase: argJ (CU7111_1098); N-acetylglutamate synthase: CU7111_1661.
(2) N-Acetyl-L-glutamate => N-Acetyl-L-glutamate 5-phosphate. ATP + N-Acetyl-L-glutamate <=> ADP + N-Acetyl-L-glutamate 5-phosphate (R02649, EC 2.7.2.8). Catalysed by acetylglutamate kinase: argB (CU7111_1097).
(3) N-Acetyl-L-glutamate 5-phosphate => N-Acetyl-L-glutamate 5-semialdehyde. N-Acetyl-L-glutamate 5-semialdehyde + Orthophosphate + NADP+ <=> N-Acetyl-L-glutamate 5-phosphate + NADPH + H+ (R03443, EC 1.2.1.38). Catalysed by N-acetyl-gamma-glutamyl-phosphate reductase: argC (CU7111_1099).
(4) N-Acetyl-L-glutamate 5-semialdehyde => N-Acetylornithine. N-Acetylornithine + 2-Oxoglutarate <=> N-Acetyl-L-glutamate 5-semialdehyde + L-Glutamate (R02283, EC 2.6.1.11). Catalysed by acetylornithine/N-succinyldiaminopimelate aminotransferase: argD (CU7111_1096).
(5) N-Acetylornithine <=> L-Ornithine. N-Acetylornithine + L-Glutamate <=> L-Ornithine + N-Acetyl-L-glutamate (R02282, EC 2.3.1.35). Catalysed by glutamate N-acetyltransferase / amino-acid N-acetyltransferase: argJ.

## Reaction sequence 2
(1) Carbamoyl phosphate + L-Ornithine => L-Citrulline. Carbamoyl phosphate + L-Ornithine <=> Orthophosphate + L-Citrulline (R01398, EC 2.1.3.3). Catalysed by ornithine carbamoyltransferase: argF (CU7111_1095).
(2) L-Citrulline + L-Aspartate => N-(L-Arginino)succinate. ATP + L-Citrulline + L-Aspartate <=> AMP + Diphosphate + N-(L-Arginino)succinate (R01954, EC 6.3.4.5). Catalysed by argininosuccinate synthase: argG (CU7111_1093).
(3) N-(L-Arginino)succinate => L-Arginine + Fumarate. N-(L-Arginino)succinate <=> Fumarate + L-Arginine (R01086, EC 4.3.2.1). Catalysed by argininosuccinate lyase: argH (CU7111_1092).

## Reaction sequence 3 (genes listed for only part of it)
(1) Ammonia => L-Glutamine. ATP + L-Glutamate + Ammonia <=> ADP + Orthophosphate + L-Glutamine (R00253, EC 6.3.1.2). Catalysed by glutamine synthetase: glnA3 (CU7111_1260), glnA2 (CU7111_1275), glnA1 (CU7111_1237).
(2) L-Glutamine => Carbamoyl phosphate. 2 ATP + L-Glutamine + HCO3- + H2O <=> 2 ADP + Orthophosphate + L-Glutamate + Carbamoyl phosphate (R00575, EC 6.3.5.5). Catalysed by carbamoyl-phosphate synthase large subunit: carB (CU7111_0953); carbamoyl-phosphate synthase small subunit: carA (CU7111_0952).
(3) Carbamoyl phosphate => L-Citrulline. Reaction R01398 (argF), as in step 1 of reaction sequence 2.
(4) L-Citrulline => N-(L-Arginino)succinate. Reaction R01954 (argG), as in step 2 of reaction sequence 2.
(5) N-(L-Arginino)succinate => L-Arginine. Reaction R01086 (argH), as in step 3 of reaction sequence 2.
(6) L-Arginine => CO2 + Ammonia. Reaction R13308. No gene is listed for this step.

## Further reactions
- L-Glutamate <=> Ammonia. L-Glutamate + NADP+ + H2O <=> 2-Oxoglutarate + Ammonia + NADPH + H+ (R00248, EC 1.4.1.4). Catalysed by glutamate dehydrogenase (NADP+): gdh (CU7111_0787).
- L-Glutamine => Ammonia. L-Glutamine + H2O <=> L-Glutamate + Ammonia (R00256, EC 3.5.1.2, 6.3.5.5). Catalysed by glutaminase: glsK (CU7111_1135); carbamoyl-phosphate synthase large subunit: carB; carbamoyl-phosphate synthase small subunit: carA; phosphoribosylformylglycinamidine synthase subunit PurQ / glutaminase: purQ (CU7111_1563).
- Urea => Ammonia + HCO3-. Urea + 2 H2O <=> HCO3- + 2 Ammonia (R13420, EC 3.5.1.5). Catalysed by urease subunit alpha: ureC (CU7111_1711); urease subunit beta: ureB (CU7111_1710); urease subunit gamma: ureA (CU7111_1709).
- 2-Oxoglutarate => L-Glutamate. L-Alanine + 2-Oxoglutarate <=> Pyruvate + L-Glutamate (R00258, EC 2.6.1.2). Catalysed by alanine-synthesizing transaminase: alaT (CU7111_1767).

## Compounds on the reference map, across all species
CO2; Ammonia; L-Glutamate; 2-Oxoglutarate; L-Aspartate; L-Arginine; L-Glutamine; L-Ornithine; Urea; Fumarate; Carbamoyl phosphate; L-Citrulline; N-Acetylornithine; N-Acetyl-L-glutamate; Urea-1-carboxylate; N-Acetyl-L-glutamate 5-semialdehyde; N-(L-Arginino)succinate; N-Acetyl-L-glutamate 5-phosphate; N-Acetyl-L-citrulline; LysW-L-glutamate; LysW-L-glutamyl 5-phosphate; LysW-L-glutamate 5-semialdehyde; LysW-L-ornithine

Name of this pathway: Arginine biosynthesis - Corynebacterium urealyticum DSM 7111
KEGG pathway cua00220
Class: Metabolism > Amino acid metabolism

## Modules complete in this genome
- Ornithine biosynthesis, glutamate => ornithine (M00028)
- Arginine biosynthesis, ornithine => arginine (M00844)

## Related pathways
- Citrate cycle (TCA cycle); Pyrimidine metabolism; Alanine, aspartate and glutamate metabolism; Arginine and proline metabolism; D-Amino acid metabolism; Nitrogen metabolism
